Organism: Falseniella ignava CCUG 37419. Proteins placed by automatic annotation (unreviewed entries).

Sub-pathway: FAD from FMN
Step 1 of 1: FAD synthase (EC 2.7.7.2); riboflavin kinase (EC 2.7.1.26). Genes: HMPREF9707_00531 (K1MNF2)
  FMN + ATP + H(+) = FAD + diphosphate [RHEA:17237]
  riboflavin + ATP = FMN + ADP + H(+) [RHEA:14357]

Pathway: FAD biosynthesis (cofactor biosynthesis) in Falseniella ignava CCUG 37419.
